Phenylalanine metabolism - Anopheles stephensi (Asian malaria mosquito)
KEGG pathway aste00360
Organism: Anopheles stephensi (Asian malaria mosquito) (Eukaryotes > Animals > Insects > Diptera)
Projected from a reference pathway through KEGG orthologs, so not all of it need apply to this organism.
Class: Metabolism > Amino acid metabolism

## Reactions
Phenylpyruvate <=> L-Phenylalanine. L-Phenylalanine + 2-Oxoglutarate <=> Phenylpyruvate + L-Glutamate (R00694, EC 2.6.1.1, 2.6.1.5). Catalysed by tyrosine aminotransferase: Tat (118517305); aspartate aminotransferase, cytoplasmic: Got1 (118502961); aspartate aminotransferase, mitochondrial: Got2 (118511576).
Phenylpyruvate => 2-Hydroxyphenylacetate. Phenylpyruvate + Oxygen <=> 2-Hydroxyphenylacetate + CO2 (R01372, EC 1.13.11.27). Catalysed by 4-hydroxyphenylpyruvate dioxygenase: 118512320.
Phenylacetaldehyde <=> Phenylacetic acid. Phenylacetaldehyde + NAD+ + H2O <=> Phenylacetic acid + NADH + H+ (R02536, EC 1.2.1.5). Catalysed by aldehyde dehydrogenase (NAD(P)+): Aldh-III (118509675).
Phenylacetaldehyde <=> Phenylacetic acid. Phenylacetaldehyde + NADP+ + H2O <=> Phenylacetic acid + NADPH + H+ (R02537, EC 1.2.1.5). Catalysed by aldehyde dehydrogenase (NAD(P)+): Aldh-III.
L-Phenylalanine => Phenethylamine. L-Phenylalanine <=> Phenethylamine + CO2 (R00699, EC 4.1.1.28). Catalysed by aromatic-L-amino-acid/L-tryptophan decarboxylase: 118513264.
Phenethylamine <=> Phenylacetaldehyde. Phenethylamine + Oxygen + H2O <=> Phenylacetaldehyde + Ammonia + Hydrogen peroxide (R02613, EC 1.4.3.4). Catalysed by monoamine oxidase: shps (118504198).
L-Phenylalanine => L-Tyrosine. Tetrahydrobiopterin + L-Phenylalanine + Oxygen <=> Dihydrobiopterin + L-Tyrosine + H2O (R01795, EC 1.14.16.1). Catalysed by phenylalanine-4-hydroxylase: 118513118.

## Compounds on the reference map, across all species
Pyruvate; Acetyl-CoA; Succinate; L-Phenylalanine; L-Tyrosine; Acetaldehyde; Succinyl-CoA; Fumarate; Phenylpyruvate; trans-Cinnamate; Benzoyl-CoA; Phenylacetyl-CoA; 2-Hydroxy-2,4-pentadienoate; Phenylacetaldehyde; 4-Hydroxyphenylacetate; 3-(2-Hydroxyphenyl)propanoate; trans-2-Hydroxycinnamate; alpha-Oxo-benzeneacetic acid; 3-Oxoadipyl-CoA; D-Phenylalanine; 2-Phenylacetamide; 2-Hydroxy-3-phenylpropenoate; N-Acetyl-L-phenylalanine; 4-Hydroxy-2-oxopentanoate; 3-(2,3-Dihydroxyphenyl)propanoate; Phenylacetylglutamine; 2-Hydroxy-6-oxonona-2,4-diene-1,9-dioate; Phenethylamine; 3-Hydroxyphenylacetate; Phenylacetylglycine; Phenyllactate; Phenylpropanoate; 2-Hydroxyphenylacetate; Phenylethyl alcohol; 2,6-Dihydroxyphenylacetate; Phenylacetic acid; 3-(3-Hydroxyphenyl)propanoic acid; cis-3-(Carboxy-ethyl)-3,5-cyclo-hexadiene-1,2-diol; trans-3-Hydroxycinnamate; cis-3-(3-Carboxyethenyl)-3,5-cyclohexadiene-1,2-diol; trans-2,3-Dihydroxycinnamate; 2-Hydroxy-6-ketononatrienedioate; 5-Carboxy-2-pentenoyl-CoA; (3S)-3-Hydroxyadipyl-CoA; Phenylglyoxylyl-CoA; 3-Oxo-5,6-dehydrosuberyl-CoA; 3-Oxo-5,6-dehydrosuberyl-CoA semialdehyde; 2-Oxepin-2(3H)-ylideneacetyl-CoA; 2-(1,2-Epoxy-1,2-dihydrophenyl)acetyl-CoA

## Related pathways
Glycolysis / Gluconeogenesis; Citrate cycle (TCA cycle); Tyrosine metabolism; Phenylalanine, tyrosine and tryptophan biosynthesis
